A KEGG organism pathway
Organism: Corynebacterium guangdongense (Prokaryotes > Bacteria > Actinomycetota > Corynebacterium)
The steps and any description are KEGG's general ones. This genome's genes are matched to them by orthology.

Reactions
  1-Hydroxymethylnaphthalene => 1-Naphthaldehyde. 1-Hydroxymethylnaphthalene + NAD+ <=> 1-Naphthaldehyde + NADH + H+ (R06917, EC 1.1.1.1). Catalysed by alcohol dehydrogenase, propanol-preferring: adh1 (CGUA_00425), adh2 (CGUA_10560).
  (2-Naphthyl)methanol => 2-Naphthaldehyde. (2-Naphthyl)methanol + NAD+ <=> 2-Naphthaldehyde + NADH + H+ (R06927, EC 1.1.1.1). Catalysed by alcohol dehydrogenase, propanol-preferring: adh1, adh2.

The pathway described above: Naphthalene degradation - Corynebacterium guangdongense
KEGG pathway cgf00626
Class: Metabolism > Xenobiotics biodegradation and metabolism
